EMBL GEMs Martelella mediterranea DSM 17316 MACL11: Sulfur metabolism
Organism: Martelella mediterranea DSM 17316 MACL11
5 reactions and 3 genes.
The model file names no subsystems; reactions are grouped by the subsystem or pathway that their identifiers have in BiGG, VMH, KEGG or MetaCyc, so a group may be only a fragment of its pathway.

1. Adenosine 5'-phosphosulfate reductase; (APSR), EC 1.8.4.10
   Adenosine 5'-phosphosulfate + Reduced thioredoxin → AMP + 2 H+ + Sulfite + Oxidized thioredoxin  (cytosol)
   Genes: WP_026173587.1

2. Sulfite reductase (NADPH2) (SULRi), EC 1.8.1.2
   5 H+ + 3 NADPH + Sulfite → 3 H2O + Hydrogen sulfide + 3 NADP+  (cytosol)

3. Thiosulfate Reductase (TSULR3e), EC 2.8.1.3
   2 Reduced glutathione + Thiosulfate ⇌ Oxidized glutathione + Hydrogen sulfide + Sulfite  (cytosol)

4. FMNH2 dependent monooxygenase (FDMOtau)
   Reduced FMN + O2 + Taurine → Aminoacetaldehyde + FMN + H+ + H2O + Sulfite  (cytosol)
   Genes: WP_018065354.1

5. Aminoacetaldehyde oxidation (ALDD31)
   Aminoacetaldehyde + H2O + NAD+ → Glycine + 2 H+ + NADH  (cytosol)
   Genes: WP_018064298.1

Genes: WP_018064298.1, WP_026173587.1, WP_018065354.1